A KEGG organism pathway
Organism: Octopus sinensis (East Asian common octopus) (Eukaryotes > Animals > other Protostomes > Mollusks)
Genes are placed on KEGG's reference pathway by orthology. The organism may not use every step.

[Interactions and regulation (reference wiring, genes placed by orthology)]
  115209845 [INS] activates 115210869 [IRS1].
  115209845 [INS] indirectly activates 115209302 [KRAS] group (115209302 [KRAS], 115230002 [KRAS], 115216509 [MRAS], 115215617 [RRAS2]).
  115210869 [IRS1] activates 115217858 [PIK3CA_B_D]/115224776 [PIK3CA_B_D]/115223514 [PIK3R1_2_3].
  115217858 [PIK3CA_B_D]/115224776 [PIK3CA_B_D]/115223514 [PIK3R1_2_3] activates Phosphatidylinositol-3,4,5-trisphosphate by phosphorylation.
  Phosphatidylinositol-3,4,5-trisphosphate activates 115215594 [PDPK1].
  115215594 [PDPK1] activates 115217581 [AKT] by phosphorylation.
  115217581 [AKT] inhibits the complex of 115215851 [TSC2] + 115215552 [TSC1] by phosphorylation.
  The complex of 115215851 [TSC2] + 115215552 [TSC1] inhibits 115220880 [RHEB].
  115220880 [RHEB] activates the complex of 115223771 [RAPTOR] + 115218127 [MTOR] + 115223161 [MLST8].
  The complex of 115223771 [RAPTOR] + 115218127 [MTOR] + 115223161 [MLST8] activates 115220887 [IGBP1].
  The complex of 115223771 [RAPTOR] + 115218127 [MTOR] + 115223161 [MLST8] inhibits 115228865 [ULK2] and 115214056 [ATG13] by phosphorylation.
  115220887 [IGBP1] activates 115222822 [PPP2C]/115222858 [PPP2C].
  115222822 [PPP2C]/115222858 [PPP2C] inhibits 115228865 [ULK2] by dephosphorylation.
  115228865 [ULK2] activates 115209875 [ATG2], 115215244 [RB1CC1], 115214056 [ATG13], 115223273 [BECN] and 115232426 [SMCR8] by phosphorylation.
  115228865 [ULK2] activates 115223528 [ATG14L].
  115228865 [ULK2] binds 115220460 [ATG101]/115227329 [ATG101].
  115214056 [ATG13] activates 115216494 [ATG9], 115223528 [ATG14L] and 115212228 [VMP1].
  115214056 [ATG13] binds 115215244 [RB1CC1] and 115220460 [ATG101]/115227329 [ATG101].
  115215244 [RB1CC1] activates 115210363 [ATG16L1].
  115212228 [VMP1] activates 115223273 [BECN].
  115223273 [BECN] activates 115231803 [NRBF2] and 115220770 [PIK3C3].
  115231803 [NRBF2] activates 115220770 [PIK3C3].
  115220770 [PIK3C3] activates 1-Phosphatidyl-D-myo-inositol by phosphorylation.
  115223528 [ATG14L] activates 115231803 [NRBF2].
  115223528 [ATG14L] binds 115223273 [BECN].
  115209875 [ATG2] binds 115213829 [WIPI1_2]/115212797 [WDR45]/115217974 [WDR45].
  115213829 [WIPI1_2]/115212797 [WDR45]/115217974 [WDR45] activates 115210363 [ATG16L1].
  115209302 [KRAS] group indirectly activates 115215594 [PDPK1].
  115224373 [PTEN] inhibits Phosphatidylinositol-3,4,5-trisphosphate by dephosphorylation.
  115220569 [MAP2K1] activates 115209072 [ERK] by phosphorylation.
  115209072 [ERK] activates the complex of 115215851 [TSC2] + 115215552 [TSC1] by phosphorylation.
  115210407 [TBK1] activates 115232426 [SMCR8] by phosphorylation.
  The complex of 115215140 [C9ORF72] + 115223532 [WDR41] + 115232426 [SMCR8] activates 115219641 [RAB8A]/115224304 [RAB39B].
  115219641 [RAB8A]/115224304 [RAB39B] binds GDP.
  115219641 [RAB8A]/115224304 [RAB39B] binds GTP.
  115219641 [RAB8A]/115224304 [RAB39B] activates 115211761 [SQSTM1]/115214023 [SQSTM1].
  115222456 [RAB1A] activates 115215140 [C9ORF72].
  115215140 [C9ORF72] binds 115228865 [ULK2], 115214056 [ATG13] and 115215244 [RB1CC1].
  115219703 [PRKCD] activates 115220678 [JNK].
  115220678 [JNK] inhibits the complex of 115216413 [BCL2]/115220385 [BCL2] + 115228475 [BCL2L1] by phosphorylation.
  The complex of 115216413 [BCL2]/115220385 [BCL2] + 115228475 [BCL2L1] inhibits 115223273 [BECN].
  115230863 [BNIP3] inhibits 115220880 [RHEB] and the complex of 115216413 [BCL2]/115220385 [BCL2] + 115228475 [BCL2L1].
  The complex of 115214074 [RRAGA_B] + 115211105 [RRAGC_D] activates the complex of 115223771 [RAPTOR] + 115218127 [MTOR] + 115223161 [MLST8].
  115223161 [MLST8] binds 115218127 [MTOR].
  115218499 [STK11] activates 115226336 [PRKAA] by phosphorylation.
  115226336 [PRKAA] activates the complex of 115215851 [TSC2] + 115215552 [TSC1] by phosphorylation.
  115226336 [PRKAA] inhibits 115223771 [RAPTOR] by phosphorylation.
  115223771 [RAPTOR] binds 115218127 [MTOR].
  115229611 [PKA] inhibits 115226336 [PRKAA], 115228865 [ULK2], 115214056 [ATG13] and 115218840 [GABARAP] group (115218840 [GABARAP], 115222479 [GABARAP], 115214160 [MAP1LC], 115218128 [MAP1LC]) by phosphorylation.
  115222534 [ITPR1] inhibits 115223273 [BECN].
  115213801 [TRAF6]/115214503 [TRAF6] activates 115228865 [ULK2] by ubiquitination.
  115210970 [TP53INP2] activates 115212228 [VMP1] and 115218840 [GABARAP] group.
  115223513 [STX17]/115227180 [STX17] activates 115223528 [ATG14L].
  115209091 [SUPT20H] activates 115216494 [ATG9].
  115223390 [SH3GLB1] activates 115216326 [UVRAG] and 115216494 [ATG9].
  115216326 [UVRAG] indirectly inhibits 115223528 [ATG14L].
  115216326 [UVRAG] activates 115222154 [RUBCN] and 115223273 [BECN].
  115222154 [RUBCN] indirectly inhibits 115220770 [PIK3C3].
  115223195 [ERN1] indirectly activates 115220678 [JNK].
  115223006 [EIF2AK3] activates 115215513 [EIF2S1] by phosphorylation.
  115222510 [EIF2AK4] activates 115215513 [EIF2S1] by phosphorylation.
  115217861 [DAPK] activates 115223273 [BECN] by phosphorylation.
  115214265 [HMGB1] activates 115223273 [BECN].
  115222484 [PIK3R4]/115228356 [PIK3R4] activates 115220770 [PIK3C3].
  115224738 [MTMR3_4] inhibits 1-Phosphatidyl-1D-myo-inositol 3-phosphate by dephosphorylation.
  1-Phosphatidyl-1D-myo-inositol 3-phosphate activates 115213829 [WIPI1_2]/115212797 [WDR45]/115217974 [WDR45] and 115217240 [ZFYVE1].
  115223447 [MTMR14] inhibits 1-Phosphatidyl-1D-myo-inositol 3-phosphate by dephosphorylation.
  115210837 [ATG7] activates 115220991 [ATG12] and 115218840 [GABARAP] group.
  115220991 [ATG12] binds 115209427 [ATG5].
  115215230 [ATG10L] activates 115220991 [ATG12].
  115210363 [ATG16L1] binds the complex of 115209427 [ATG5] + 115220991 [ATG12].
  115218640 [RAB33B] activates 115210363 [ATG16L1].
  The complex of 115220991 [ATG12] + 115209427 [ATG5] + 115210363 [ATG16L1] activates 115222155 [ATG3].
  The complex of 115220991 [ATG12] + 115209427 [ATG5] + 115210363 [ATG16L1] indirectly activates 115218840 [GABARAP] group.
  115222155 [ATG3] activates 115218840 [GABARAP] group.
  115225795 [ATG4] activates 115218840 [GABARAP] group.
  Phosphatidylethanolamine binds 115218840 [GABARAP] group.
  115218840 [GABARAP] group binds 115211761 [SQSTM1] group (115211761 [SQSTM1], 115214023 [SQSTM1], 115209881 [NBR1], 115220691 [TAX1BP1], 115211582 [WDFY3]).
  115211761 [SQSTM1] group binds 115211828 [RP-L40e]/115210833 [RP-S27Ae]/115209752 [UBB_C].
  115223513 [STX17]/115227180 [STX17] binds 115213510 [SNAP29]/115227284 [SNAP29].
  115219253 [YKT6] binds 115213510 [SNAP29]/115227284 [SNAP29].
  115218840 [GABARAP] group binds 115210270 [EPG5], 115209968 [PLEKHM1], 115223483 [VPS11] group (115223483 [VPS11], 115213100 [VPS16], 115211650 [VPS18], 115226094 [VPS33A], 115217001 [VPS39], 115219756 [VPS41]), 115212794 [BIRC6] and 115222862 [GORASP].
  115210270 [EPG5] binds 115212827 [RAB7A]/115229774 [RAB7A].
  115222862 [GORASP] binds 115215562 [LAMP1_2].
  115223483 [VPS11] group binds 115212827 [RAB7A]/115229774 [RAB7A].
  115209968 [PLEKHM1] binds 115212827 [RAB7A]/115229774 [RAB7A].

[Genes]
  115209845: con-Ins Im1 isoform X2 [K04526]
  115210869: uncharacterized protein LOC115210869 isoform X1 [K16172]
  115217858: phosphatidylinositol 4,5-bisphosphate 3-kinase catalytic subunit beta isoform isoform X2 [K00922; EC 2.7.1.153]
  115224776: LOW QUALITY PROTEIN: phosphatidylinositol 4,5-bisphosphate 3-kinase catalytic subunit alpha isoform-like [K00922; EC 2.7.1.153]
  115223514: phosphatidylinositol 3-kinase regulatory subunit alpha isoform X1 [K02649]
  115215594: 3-phosphoinositide-dependent protein kinase 1 [K06276; EC 2.7.11.1]
  115217581: RAC-gamma serine/threonine-protein kinase isoform X2 [K04456; EC 2.7.11.1]
  115224373: phosphatidylinositol 3,4,5-trisphosphate 3-phosphatase and dual-specificity protein phosphatase PTEN [K01110; EC 3.1.3.16, 3.1.3.48, 3.1.3.67]
  115209302: GTPase HRas isoform X1 [K07827]
  115230002: ras-related protein Rap-2a-like [K07827]
  115216509: ras-related protein M-Ras [K07831]
  115215617: ras-related protein R-Ras2 [K07830]
  115220569: dual specificity mitogen-activated protein kinase kinase 1 isoform X1 [K04368; EC 2.7.12.2]
  115209072: mitogen-activated protein kinase 1 [K04371; EC 2.7.11.24]
  115215851: tuberin-like isoform X1 [K07207]
  115215552: hamartin [K07206]
  115230863: BCL2/adenovirus E1B 19 kDa protein-interacting protein 3 [K15464]
  115220880: GTP-binding protein Rheb homolog [K07208]
  115223771: regulatory-associated protein of mTOR isoform X1 [K07204]
  115218127: serine/threonine-protein kinase mTOR isoform X1 [K07203; EC 2.7.11.1]
  115223161: target of rapamycin complex subunit lst8 isoform X1 [K08266]
  115220887: immunoglobulin-binding protein 1 [K17606]
  115222822: serine/threonine-protein phosphatase PP2A [K04382; EC 3.1.3.16]
  115222858: serine/threonine-protein phosphatase 2A catalytic subunit beta isoform [K04382; EC 3.1.3.16]
  115228865: serine/threonine-protein kinase ULK2 [K08269; EC 2.7.11.1]
  115214056: autophagy-related protein 13 isoform X1 [K08331]
  115220460: autophagy-related protein 101 [K19730]
  115227329: autophagy-related protein 101-like [K19730]
  115215244: RB1-inducible coiled-coil protein 1 isoform X1 [K17589]
  115209875: autophagy-related protein 2 homolog B isoform X1 [K17906]
  115213829: WD repeat domain phosphoinositide-interacting protein 2 isoform X1 [K17908]
  115212797: WD repeat domain phosphoinositide-interacting protein 4 [K22991]
  115217974: WD repeat domain phosphoinositide-interacting protein 3 [K22991]
  115216494: autophagy-related protein 9A [K17907]
  115209091: transcription factor SPT20 homolog isoform X2 [K21245]
  115232426: guanine nucleotide exchange protein SMCR8 isoform X3 [K23611]
  115223532: WD repeat-containing protein 41 [K23610]
  115215140: guanine nucleotide exchange C9orf72-like isoform X1 [K23609]
  115219641: ras-related protein Rab-8A [K07901]
  115224304: ras-related protein Rab-39B [K07925]
  115211761: protein ref(2)P [K14381]
  115214023: sequestosome-1 [K14381]
  115210407: inhibitor of nuclear factor kappa-B kinase subunit epsilon [K05410; EC 2.7.11.10]
  115222456: ras-related protein Rab-1A [K07874]
  115214074: ras-related GTP-binding protein A [K16185]
  115211105: ras-related GTP-binding protein C isoform X2 [K16186]
  115218499: serine/threonine-protein kinase STK11 isoform X1 [K07298; EC 2.7.11.1]
  115226336: 5'-AMP-activated protein kinase catalytic subunit alpha-2 [K07198; EC 2.7.11.31]
  115229611: cAMP-dependent protein kinase catalytic subunit 1 [K04345; EC 2.7.11.11]
  115219703: protein kinase C delta type isoform X1 [K06068; EC 2.7.11.13]
  115220678: stress-activated protein kinase JNK isoform X1 [K04440; EC 2.7.11.24]
  115216413: bcl-2-like protein 2 isoform X1 [K02161]
  115220385: uncharacterized protein LOC115220385 [K02161]
  115228475: anti-apoptotic protein NR13 [K04570]
  115223273: beclin-1 [K08334]
  115231803: nuclear receptor-binding factor 2 [K21246]
  115222484: phosphoinositide 3-kinase regulatory subunit 4 [K08333; EC 2.7.11.1]
  115228356: phosphoinositide 3-kinase regulatory subunit 4-like [K08333; EC 2.7.11.1]
  115220770: phosphatidylinositol 3-kinase catalytic subunit type 3 [K00914; EC 2.7.1.137]
  115223528: beclin 1-associated autophagy-related key regulator-like [K17889]
  115213801: TNF receptor-associated factor 6-like isoform X1 [K03175; EC 2.3.2.27]
  115214503: TNF receptor-associated factor 6-like [K03175; EC 2.3.2.27]
  115210970: tumor protein p53-inducible nuclear protein 1 [K21247]
  115212228: vacuole membrane protein 1 isoform X1 [K21248]
  115223513: syntaxin-17 [K08491]
  115227180: uncharacterized protein LOC115227180 [K08491]
  115216326: UV radiation resistance-associated protein isoform X1 [K21249]
  115223390: endophilin-B1 isoform X1 [K11248]
  115222154: run domain Beclin-1-interacting and cysteine-rich domain-containing protein-like isoform X3 [K19330]
  115223195: serine/threonine-protein kinase/endoribonuclease IRE1 [K08852; EC 2.7.11.1, 3.1.26.-]
  115222534: inositol 1,4,5-trisphosphate receptor type 1 isoform X4 [K04958]
  115217861: death-associated protein kinase 1 [K08803; EC 2.7.11.1]
  115214265: glutamic acid-rich protein isoform X1 [K10802]
  115223006: eukaryotic translation initiation factor 2-alpha kinase [K08860; EC 2.7.11.1]
  115222510: eIF-2-alpha kinase GCN2 isoform X1 [K16196; EC 2.7.11.1]
  115215513: eukaryotic translation initiation factor 2 subunit 1 [K03237]
  115224738: myotubularin-related protein 3 isoform X1 [K18082; EC 3.1.3.48, 3.1.3.64, 3.1.3.95]
  115223447: myotubularin-related protein 14 [K18086; EC 3.1.3.64, 3.1.3.95]
  115217240: zinc finger FYVE domain-containing protein 1 [K17603]
  115220991: ubiquitin-like protein ATG12 [K08336]
  115209427: autophagy protein 5 [K08339]
  115210363: autophagy-related protein 16-1 isoform X1 [K17890]
  115210837: ubiquitin-like modifier-activating enzyme ATG7 [K08337]
  115215230: ubiquitin-like-conjugating enzyme ATG10 [K17888]
  115222155: ubiquitin-like-conjugating enzyme ATG3 [K08343]
  115218640: putative Ras-related protein Rab-33 [K07920]
  115218840: gamma-aminobutyric acid receptor-associated protein-like 2 [K08341]
  115222479: gamma-aminobutyric acid receptor-associated protein [K08341]
  115214160: microtubule-associated proteins 1A/1B light chain 3A [K10435]
  115218128: microtubule-associated proteins 1A/1B light chain 3B-like [K10435]
  115225795: cysteine protease ATG4B [K08342; EC 3.4.22.-]
  115209881: next to BRCA1 gene 1 protein isoform X1 [K17987]
  115220691: tax1-binding protein 1 homolog B [K21347]
  115211582: WD repeat and FYVE domain-containing protein 3 [K22262]
  115211828: ubiquitin-60S ribosomal protein L40 [K02927]
  115210833: ubiquitin-40S ribosomal protein S27a [K02977]
  115209752: polyubiquitin-C [K08770]
  115213510: synaptosomal-associated protein 29 [K08509]
  115227284: synaptosomal-associated protein 25-A-like [K08509]
  115219253: synaptobrevin homolog YKT6 isoform X2 [K08516]
  115210270: ectopic P granules protein 5 homolog [K23883]
  115209968: uncharacterized protein LOC115209968 isoform X1 [K23282]
  115223483: vacuolar protein sorting-associated protein 11 homolog isoform X2 [K20179]
  115213100: vacuolar protein sorting-associated protein 16 homolog [K20180]
  115211650: vacuolar protein sorting-associated protein 18 homolog [K20181]
  115226094: vacuolar protein sorting-associated protein 33A [K20182]
  115217001: vam6/Vps39-like protein [K20183]
  115219756: vacuolar protein sorting-associated protein 41 homolog isoform X3 [K20184]
  115212794: baculoviral IAP repeat-containing protein 6 isoform X1 [K10586; EC 2.3.2.23]
  115222862: Golgi reassembly-stacking protein 2 isoform X2 [K26797]
  115212827: ras-related protein Rab-7a [K07897; EC 3.6.5.2]
  115229774: probable Ras-related protein Rab7 [K07897; EC 3.6.5.2]
  115215562: lysosome-associated membrane glycoprotein 1 isoform X1 [K06528]
  115211653: lysosomal aspartic protease isoform X1 [K01379; EC 3.4.23.5]
  115215505: cathepsin L1-like isoform X1 [K01365; EC 3.4.22.15]
  115215545: cathepsin L1 [K01365; EC 3.4.22.15]
  115215556: cathepsin L1-like [K01365; EC 3.4.22.15]
  115215560: cathepsin L1-like [K01365; EC 3.4.22.15]
  115215566: cathepsin L1 [K01365; EC 3.4.22.15]
  115215577: cathepsin L1 isoform X1 [K01365; EC 3.4.22.15]
  115218863: cathepsin L1 [K01365; EC 3.4.22.15]
  115210644: cathepsin B [K01363; EC 3.4.22.1]

Name of this pathway: Autophagy - animal - Octopus sinensis (East Asian common octopus)
KEGG pathway osn04140
Class: Cellular Processes > Transport and catabolism
